N(7)-methylguanine-tRNA biosynthesis in Spirosoma fluviale

Class: tRNA modification. Proteins placed by automatic annotation (unreviewed entries).

Member: tRNA (guanine(46)-N(7))-methyltransferase (EC 2.1.1.33). Genes: trmB (SAMN06269250_1969, A0A286FFS3)
  guanosine(46) in tRNA + S-adenosyl-L-methionine = N(7)-methylguanosine(46) in tRNA + S-adenosyl-L-homocysteine [RHEA:42708]
